# Cellular senescence - Falco peregrinus (peregrine falcon)
KEGG pathway fpg04218
Organism: Falco peregrinus (peregrine falcon) (Eukaryotes > Animals > Birds > Falconiformes)
Genes are placed on KEGG's reference pathway by orthology. The organism may not use every step.
Class: Cellular Processes > Cell growth and death

Interactions and regulation (reference wiring, genes placed by orthology):
- TGFB2/TGFB3 activates TGFBR1/TGFBR2/101924328 [TGFBR2].
- TGFBR1/TGFBR2/101924328 [TGFBR2] activates SMAD2/SMAD3.
- CDK6 binds CCND1/CCND2/CCND3.
- The complex of CDK6 + CCND1/CCND2/CCND3 inhibits RB1/RBL1/RBL2 by phosphorylation.
- RB1/RBL1/RBL2 inhibits E2F1 group (E2F1, E2F2, E2F3, E2F5, E2F4).
- E2F1 group induces expression of MYBL2 and FOXM1.
- MYBL2 binds LIN9 group (LIN9, LIN52, LIN54, RBBP4).
- FOXM1 binds LIN9 group.
- PIK3CA group (PIK3CA, PIK3CD, PIK3CB, PIK3R3, PIK3R2, PIK3R1) indirectly inhibits FOXO1/FOXO3.
- FOXO1/FOXO3 binds SMAD2/SMAD3.
- SIRT1 inhibits FOXO3.
- PTEN inhibits Phosphatidylinositol-3,4,5-trisphosphate.
- Phosphatidylinositol-3,4,5-trisphosphate activates AKT1/AKT3/AKT2.
- AKT1/AKT3/AKT2 inhibits FOXO3 and TSC1/TSC2 by phosphorylation.
- TSC1/TSC2 inhibits RHEB.
- RHEB activates MTOR.
- CCNE2/CCNE1 inhibits RB1/RBL1/RBL2 by phosphorylation.
- KRAS group (KRAS, NRAS, RRAS2, MRAS, HRAS) activates PIK3CA group, RASSF5 and RAF1.
- KRAS group activates Hydroxyl radical/Hydrogen peroxide.
- PIK3CA group activates Phosphatidylinositol-3,4,5-trisphosphate.
- RASSF5 activates HIPK4 group (HIPK4, HIPK2, HIPK3, HIPK1) and PPP1CA/PPP1CB/PPP1CC.
- PPP1CA/PPP1CB/PPP1CC activates RB1/RBL1/RBL2 by dephosphorylation.
- RAF1 activates MAP2K1/MAP2K2 by phosphorylation.
- MAP2K1/MAP2K2 activates MAPK1 by phosphorylation.
- MAPK1 activates ETS1 and MAPK12 group (MAPK12, MAPK11, MAPK14, MAPK13) by phosphorylation.
- Hydroxyl radical/Hydrogen peroxide activates MAP2K3/MAP2K6.
- MAP2K3/MAP2K6 activates MAPK12 group by phosphorylation.
- The complex of RASSF5 + FBXW11/BTRC inhibits MDM2.
- The complex of CDK6 + CCND1/CCND2/CCND3 inhibits RB1/RBL1/RBL2 by phosphorylation.
- The complex of MRE11 + RAD50 + NBN binds RAD50.
- The complex of RAD9A/RAD9B + RAD1 + HUS1 binds RAD1.
- The complex of RAD9A/RAD9B + RAD1 + HUS1 activates ATR by phosphorylation.
- ATR activates CHEK1 by phosphorylation.
- ATR inhibits SQSTM1.
- CHEK1 inhibits CDC25A by phosphorylation.
- CDC25A activates the complex of CDK1 + CCNB1/CCNB2/CCNB3, CCNE2/CCNE1 and the complex of CDK6 + CCND1/CCND2/CCND3.
- CCNE2/CCNE1 inhibits RB1/RBL1/RBL2 by phosphorylation.
- The complex of CDK6 + CCND1/CCND2/CCND3 inhibits RB1/RBL1/RBL2 by phosphorylation.
- SQSTM1 inhibits GATA4.
- GATA4 induces expression of TRAF3IP2.
- TRAF3IP2 indirectly activates NFKB1.
- GADD45G/GADD45B inhibits the complex of CDK1 + CCNB1/CCNB2/CCNB3.
- CDK1 binds CCNB1/CCNB2/CCNB3.
- CCNA2/CCNA1 activates MYBL2 by phosphorylation.
- CCNE2/CCNE1 inhibits RB1/RBL1/RBL2 by phosphorylation.
- Sirolimus inhibits MTOR.
- MAPKAPK2 inhibits ZFP36L1 by phosphorylation.
- Calcium cation activates CALML4 group (CALML4, CALM2, CALM1, 101923747 [CALM]) and CAPN1/CAPN11/CAPN2.
- CALML4 group activates PPP3CA group (PPP3CA, PPP3CC, PPP3CB, PPP3R1).
- PPP3CA group activates NFATC1/NFATC2/NFATC3 by dephosphorylation.
- SLC25A5 group (SLC25A5, SLC25A6, SLC25A4, SLC25A31) binds the complex of SLC25A5 group + VDAC1/VDAC2/VDAC3 + PPID.

Genes:
- TGFB2 (101917357): transforming growth factor beta 2 [K13376]
- TGFB3 (101912650): transforming growth factor beta 3 [K13377]
- TGFBR1 (101922518): transforming growth factor beta receptor 1 [K04674; EC 2.7.11.30]
- TGFBR2 (101911268): transforming growth factor beta receptor 2 [K04388; EC 2.7.11.30]
- 101924328: activin receptor type-2A-like [K04388; EC 2.7.11.30]
- SMAD2 (101918546): SMAD family member 2 [K04500]
- SMAD3 (101924726): SMAD family member 3 [K23605]
- CDK6 (101921135): cyclin dependent kinase 6 [K02091; EC 2.7.11.22]
- CCND1 (101914937): cyclin D1 [K04503]
- CCND2 (101920354): cyclin D2 [K10151]
- CCND3 (101913539): cyclin D3 [K10152]
- RB1 (101918471): RB transcriptional corepressor 1 [K06618]
- RBL1 (101916115): RB transcriptional corepressor like 1 [K04681]
- RBL2 (101910475): RB transcriptional corepressor like 2 [K16332]
- E2F1 (101912302): E2F transcription factor 1 [K17454]
- E2F2 (101913554): E2F transcription factor 2 [K09389]
- E2F3 (101918557): E2F transcription factor 3 [K06620]
- E2F5 (101920128): E2F transcription factor 5 [K04682]
- E2F4 (101924652): E2F transcription factor 4 [K04682]
- PIK3CA (101911441): phosphatidylinositol-4,5-bisphosphate 3-kinase catalytic subunit alpha [K00922; EC 2.7.1.153]
- PIK3CD (101919202): phosphatidylinositol-4,5-bisphosphate 3-kinase catalytic subunit delta [K00922; EC 2.7.1.153]
- PIK3CB (101923805): phosphatidylinositol-4,5-bisphosphate 3-kinase catalytic subunit beta [K00922; EC 2.7.1.153]
- PIK3R3 (101913266): phosphoinositide-3-kinase regulatory subunit 3 [K02649]
- PIK3R2 (101915242): phosphoinositide-3-kinase regulatory subunit 2 [K02649]
- PIK3R1 (101924523): phosphoinositide-3-kinase regulatory subunit 1 [K02649]
- FOXO1 (101915696): forkhead box O1 [K07201]
- FOXO3 (101911781): forkhead box O3 [K09408]
- CCNE2 (101913703): cyclin E2 [K06626]
- CCNE1 (101923204): cyclin E1 [K06626]
- 101924893: class I histocompatibility antigen, F10 alpha chain-like [K06751]
- KRAS (101917762): KRAS proto-oncogene, GTPase [K07827]
- NRAS (101921486): neuroblastoma RAS viral oncogene homolog [K07828]
- RRAS2 (101919417): related RAS viral (r-ras) oncogene homolog 2 [K07830]
- MRAS (101919448): muscle RAS oncogene homolog [K07831]
- HRAS (101916982): HRas proto-oncogene, GTPase [K02833]
- AKT1 (101910975): AKT serine/threonine kinase 1 [K04456; EC 2.7.11.1]
- AKT3 (101918846): AKT serine/threonine kinase 3 [K04456; EC 2.7.11.1]
- AKT2 (101918868): AKT serine/threonine kinase 2 [K04456; EC 2.7.11.1]
- TSC1 (101921096): tuberous sclerosis 1 [K07206]
- TSC2 (101919684): tuberous sclerosis 2 [K07207]
- RHEB (101921352): Ras homolog enriched in brain [K07208]
- MTOR (101919512): mechanistic target of rapamycin [K07203; EC 2.7.11.1]
- PTEN (101912177): phosphatase and tensin homolog [K01110; EC 3.1.3.16, 3.1.3.48, 3.1.3.67]
- SIRT1 (101912911): sirtuin 1 [K11411; EC 2.3.1.286]
- CCNA2 (101923090): cyclin A2 [K06627]
- CCNA1 (101923482): cyclin A1 [K06627]
- MYBL2 (101911390): MYB proto-oncogene like 2 [K21769]
- LIN9 (101914360): lin-9 DREAM MuvB core complex component [K21773]
- LIN52 (101918937): lin-52 DREAM MuvB core complex component [K21775]
- LIN54 (101917964): lin-54 DREAM MuvB core complex component [K21776]
- RBBP4 (101918635): RB binding protein 4, chromatin remodeling factor [K10752]
- FOXM1 (101921324): forkhead box M1 [K09406]
- MYC (101923426): v-myc avian myelocytomatosis viral oncogene homolog [K04377]
- MDM2 (101924125): MDM2 proto-oncogene [K06643; EC 2.3.2.27]
- RASSF5 (101919919): Ras association domain family member 5 [K08015]
- FBXW11 (101914153): F-box and WD repeat domain containing 11 [K03362]
- BTRC (101920782): beta-transducin repeat containing E3 ubiquitin protein ligase [K03362]
- HIPK4 (101919369): homeodomain interacting protein kinase 4 [K08826; EC 2.7.11.1]
- HIPK2 (101921457): homeodomain interacting protein kinase 2 [K08826; EC 2.7.11.1]
- HIPK3 (101921996): homeodomain interacting protein kinase 3 [K08826; EC 2.7.11.1]
- HIPK1 (101922461): homeodomain interacting protein kinase 1 [K08826; EC 2.7.11.1]
- PPP1CA (101913968): protein phosphatase 1 catalytic subunit alpha [K06269; EC 3.1.3.16]
- PPP1CB (101916649): protein phosphatase 1 catalytic subunit beta [K06269; EC 3.1.3.16]
- PPP1CC (101924787): protein phosphatase 1 catalytic subunit gamma [K06269; EC 3.1.3.16]
- RAF1 (101911761): Raf-1 proto-oncogene, serine/threonine kinase [K04366; EC 2.7.11.1]
- MAP2K1 (101924998): mitogen-activated protein kinase kinase 1 [K04368; EC 2.7.12.2]
- MAP2K2 (101924296): mitogen-activated protein kinase kinase 2 [K04369; EC 2.7.12.2]
- MAPK1 (101914611): mitogen-activated protein kinase 1 [K04371; EC 2.7.11.24]
- ETS1 (101916645): ETS proto-oncogene 1, transcription factor [K02678]
- MAP2K3 (101919170): mitogen-activated protein kinase kinase 3 [K04432; EC 2.7.12.2]
- MAP2K6 (101913671): mitogen-activated protein kinase kinase 6 [K04433; EC 2.7.12.2]
- MAPK12 (101920170): mitogen-activated protein kinase 12 [K04441; EC 2.7.11.24]
- MAPK11 (101920353): mitogen-activated protein kinase 11 [K04441; EC 2.7.11.24]
- MAPK14 (101921635): mitogen-activated protein kinase 14 [K04441; EC 2.7.11.24]
- MAPK13 (101922433): mitogen-activated protein kinase 13 [K04441; EC 2.7.11.24]
- GADD45G (101915163): growth arrest and DNA damage inducible gamma [K04402]
- GADD45B (101916621): growth arrest and DNA damage inducible beta [K04402]
- CDK1 (101912565): cyclin dependent kinase 1 [K02087; EC 2.7.11.22, 2.7.11.23]
- CCNB1 (101918655): cyclin B1 [K05868]
- CCNB2 (101913711): cyclin B2 [K21770]
- CCNB3 (101912503): cyclin B3 [K21771]
- MRE11 (101911731): MRE11 homolog, double strand break repair nuclease [K10865]
- RAD50 (101913627): RAD50 double strand break repair protein [K10866; EC 3.6.-.-]
- NBN (101923447): nibrin [K10867]
- CHEK2 (101911493): checkpoint kinase 2 [K06641; EC 2.7.11.1]
- RAD9A (101913798): RAD9 checkpoint clamp component [K10994; EC 3.1.11.2]
- RAD9B (101917233): RAD9 checkpoint clamp component [K10995]
- RAD1 (101910733): RAD1 checkpoint DNA exonuclease [K02830; EC 3.1.11.2]
- HUS1 (101914236): HUS1 checkpoint clamp component [K10903]
- ATR (101913264): ATR serine/threonine kinase [K06640; EC 2.7.11.1]
- CHEK1 (101911598): checkpoint kinase 1 [K02216; EC 2.7.11.1]
- CDC25A (101911899): cell division cycle 25A [K06645; EC 3.1.3.48]
- SQSTM1 (101919269): sequestosome 1 [K14381]
- GATA4 (101916254): GATA binding protein 4 [K09183]
- TRAF3IP2 (101924699): TRAF3 interacting protein 2 [K21124]
- NFKB1 (101920008): nuclear factor kappa [K02580]
- IL6 (101911163): interleukin 6 [K05405]
- 101911124: interleukin-8 [K10030]
- 101918584: interleukin-8-like [K10030]
- 101918932: growth-regulated alpha protein-like [K10030]
- IGFBP3 (101914410): insulin like growth factor binding protein 3 [K10138]
- MAPKAPK2 (101911197): mitogen-activated protein kinase-activated protein kinase 2 [K04443; EC 2.7.11.1]
- ZFP36L1 (101911611): ZFP36 ring finger protein like 1 [K18753]
- CACNA1D (101912795): calcium voltage-gated channel subunit alpha1 [K04851]
- TRPV4 (101924616): transient receptor potential cation channel subfamily V member 4 [K04973]
- CAPN1 (101911941): calpain 1 [K01367; EC 3.4.22.52]
- CAPN11 (101913440): calpain 11 [K01367; EC 3.4.22.52]
- CAPN2 (101919959): calpain 2 [K03853; EC 3.4.22.53]
- CALML4 (101912097): calmodulin like 4 [K02183]
- CALM2 (101916818): calmodulin 2 [K02183]
- CALM1 (101919099): calmodulin 1 [K02183]
- 101923747: calmodulin, striated muscle [K02183]
- PPP3CA (101914455): protein phosphatase 3 catalytic subunit alpha [K04348; EC 3.1.3.16]
- PPP3CC (101917506): protein phosphatase 3 catalytic subunit gamma [K04348; EC 3.1.3.16]
- PPP3CB (101918536): protein phosphatase 3 catalytic subunit beta [K04348; EC 3.1.3.16]
- PPP3R1 (101923629): protein phosphatase 3 regulatory subunit B, alpha [K06268]
- NFATC1 (101913726): nuclear factor of activated T-cells 1 [K04446]
- NFATC2 (101918858): nuclear factor of activated T-cells 2 [K17332]
- NFATC3 (101911850): nuclear factor of activated T-cells 3 [K17333]
- ITPR1 (101916606): inositol 1,4,5-trisphosphate receptor type 1 [K04958]
- ITPR2 (101920370): inositol 1,4,5-trisphosphate receptor type 2 [K04959]
- ITPR3 (101911646): inositol 1,4,5-trisphosphate receptor type 3 [K04960]
- SLC25A5 (101911995): solute carrier family 25 member 5 [K05863]
- SLC25A6 (101917366): solute carrier family 25 member 6 [K05863]
- SLC25A4 (101917374): solute carrier family 25 member 4 [K05863]
- SLC25A31 (101923649): solute carrier family 25 member 31 [K05863]
- PPID (101914674): peptidylprolyl isomerase [K05864; EC 5.2.1.8]
- [EC:5.2.1.8]
- VDAC1 (101912067): voltage dependent anion channel 1 [K05862]
- VDAC2 (101915240): voltage dependent anion channel 2 [K15040]
- VDAC3 (101915493): voltage dependent anion channel 3 [K15041]
- MCU (101924046): mitochondrial calcium uniporter [K20858]
